Organism: Arabidopsis lyrata
Source: PlantRegMap
Method: promoter motif matches that lie in conserved elements or pass the FunTFBS conservation filter

Targets with a functional binding site (FunTFBS) (24):
484840, 941198, 919050, 916851, 928664, 487349, 482295, 487275, 940214, 475994, 912452, 940877, 486080, 488035, 311471, 949750, 922003, 938238, 951452, 923419, 479281, 491673, 476818, 940211

Targets with a motif in a conserved element (168):
313859, 314370, 315955, 316812, 319217, 322644, 323036, 327250, 335722, 336321, 337666, 341017, 347295, 358193, 358793, 470154, 470205, 470256, 470295, 470534, 471683, 471694, 471753, 471781, 471848,
472406, 472444, 473228, 474982, 476101, 476190, 476191, 476452, 476622, 477001, 477147, 477231, 477281, 478180, 478286, 478702, 478704, 478740, 478911, 479119, 479270, 479575, 481139, 481450, 481528,
481867, 482241, 482626, 485166, 485340, 485388, 485410, 485678, 485684, 486111, 486454, 486972, 487101, 487252, 487587, 487801, 487936, 488003, 488199, 488305, 488497, 488687, 489361, 489362, 489460,
489582, 489583, 490119, 490398, 490456, 490815, 490825, 490999, 491067, 491070, 491132, 492479, 492758, 492759, 492851, 493126, 494254, 494284, 494617, 495055, 495950, 496351, 496564, 496680, 496872,
496922, 887794, 893017, 894259, 896860, 903629, 903697, 904675, 906345, 906520, 914106, 914363, 917207, 918162, 918948, 920489, 920749, 921244, 921262, 921889, 923657, 926380, 926602, 927147, 927264,
927285, 927404, 927734, 928483, 928823, 928824, 929724, 930639, 931351, 932388, 934959, 935148, 935283, 935860, 936277, 937580, 938123, 938240, 938493, 939329, 939849, 941236, 942596, 942897, 943400,
943680, 943733, 944375, 945907, 946412, 946413, 947440, 948939, 949448, 949730, 950456, 950946, 951248, 951352, 951469, 951826, 951853, 952298

Regulon: 311885 targets
